EMBL GEMs Lactobacillus thailandensis DSM 22698 JCM 13996: Membrane Lipid Metabolism
Organism: Lactobacillus thailandensis DSM 22698 JCM 13996
9 reactions and 4 genes.
The model file names no subsystems; reactions are grouped by the subsystem or pathway that their identifiers have in BiGG, VMH, KEGG or MetaCyc, so a group may be only a fragment of its pathway.

1. Acetyl-CoA C-acetyltransferase (ACACT1r), EC 2.3.1.9
   2 Acetyl-CoA <-> Acetoacetyl-CoA + Coenzyme A  (cytosol)

2. Acetyl-CoA carboxylase (ACCOAC), EC 6.4.1.2
   Acetyl-CoA + ATP + Bicarbonate -> ADP + H+ + Malonyl-CoA + Phosphate  (cytosol)

3. Malonyl-CoA-ACP transacylase (MCOATA), EC 2.3.1.86
   Acyl carrier protein + Malonyl-CoA <-> Coenzyme A + Malonyl-[acyl-carrier protein]  (cytosol)
   Genes: WP_054749263.1 or (WP_054749263.1 and WP_054749508.1)

4. Beta-ketoacyl-ACP synthase (KAS14), EC 2.3.1.86
   Acetyl-ACP + H+ + Malonyl-[acyl-carrier protein] -> Acyl carrier protein + Acetoacetyl-ACP + CO2  (cytosol)
   Genes: WP_054749260.1 or WP_054749265.1

5. Acetyl-CoA ACP transacylase (ACOATA), EC 2.3.1.86
   Acyl carrier protein + Acetyl-CoA <-> Acetyl-ACP + Coenzyme A  (cytosol)
   Genes: WP_054749260.1 or (WP_054749260.1 and WP_054749508.1)

6. Beta-ketoacyl-ACP synthase (2) (KAS15), EC 2.3.1.180
   Acetyl-CoA + H+ + Malonyl-[acyl-carrier protein] -> Acetoacetyl-ACP + CO2 + Coenzyme A  (cytosol)
   Genes: WP_054749260.1

7. Malonyl-ACP decarboxylase (MACPD), EC 4.1.1.87
   H+ + Malonyl-[acyl-carrier protein] -> Acetyl-ACP + CO2  (cytosol)
   Genes: WP_054749260.1

8. Acyl-CoA dehydrogenase (hexadecanoyl-CoA) (ACOAD7f), EC 1.3.99.3
   Flavin adenine dinucleotide oxidized + Palmitoyl-CoA (n-C16:0CoA) <-> Flavin adenine dinucleotide reduced + Trans-Hexadec-2-enoyl-CoA  (cytosol)

9. 3-cis-2-trans-enoyl-CoA isomerase (CTECOAI7), EC 5.3.3.8
   Hexadecenoyl-CoA (n-C16:1CoA) <-> Trans-Hexadec-2-enoyl-CoA  (cytosol)